Dido1
Organism: Rattus norvegicus (translated from human by orthology)
Evidence: text mining, prediction, high-throughput screens or automatic expansion of pathway diagrams; not curated as such by hand
Identifier: A0A8I5ZXE0

Text-mined or predicted regulation:
1. Cdk1 (Cyclin-dependent kinase 1) acts on Dido1 [NetworKIN; PMID 17570479]
2. Csnk2a2 acts on Dido1 [NetworKIN; PMID 17570479]
3. Gsk3b acts on Dido1 [NetworKIN; PMID 17570479]
4. Jun (Transcription factor Jun) induces transcription of Dido1 [ExTRI; PMID 11689449]
5. Tp53 (Cellular tumor antigen p53) induces transcription of Dido1 [ExTRI; PMID 15750633]
6. Transcription factors without a cited paper, each regulates transcription of Dido1: A0A8I5ZMQ8, Esr1, Ets1, Fos, Foxa1, Gata3, Mitf, Tfap2c [PAZAR, DoRothEA confidence D]; A0A8I5ZY95 [HOCOMOCO, JASPAR, ReMap, DoRothEA confidence C]; A0A8I6AE94, A6JL60, A6JMJ5, A6K2T4, A6K4S7, A6KIC0, Creb1, Etv4, Foxk2, Hbp1, Maf, Maz, Mnt, Mxi1, Myc, Nfe2l2, Rara, Tgif2, Zeb1, Zfx, Zhx2 [ReMap, DoRothEA confidence D]; A6HTZ6 [ENCODE-proximal, ReMap, DoRothEA confidence D]; Egr1 [ENCODE-proximal, HOCOMOCO, PAZAR, DoRothEA confidence C]; Hnf4a [ENCODE-proximal, PAZAR, DoRothEA confidence D]; Hnf4g, Maff, Sp2 [ENCODE-proximal]; Mbd1 [ARACNe-GTEx, ReMap, DoRothEA confidence C]; Nrf1 [ARACNe-GTEx, ENCODE-proximal, ReMap, DoRothEA confidence C]; Yy1 [JASPAR, ReMap, DoRothEA confidence C]